One subsystem of 1206729.4 (emmamglass/ProbioticsAndWomensHealth), a genome-scale metabolic model of Nocardia exalbida NBRC 100660: 3 reactions and 5 genes.
The model file names no subsystems; reactions are grouped by the subsystem or pathway that their identifiers have in BiGG, VMH, KEGG or MetaCyc, so a group may be only a fragment of its pathway.
Gene identifiers with a prefix, such as ndk:I601_2734, appear to be sequence matches in KEGG and can belong to other species.

reaction | equation | compartment | EC | gene rule | PMID
UDP-N-acetylmuramate:L-alanine ligase (ADP-forming) | UDP-MurNAc + ATP + L-Alanine => UDP-N-acetylmuramoyl-L-alanine + ADP + Phosphate + H+ | cytosol | 6.3.2.8 | ndk:I601_2734 or nbr:O3I_011730 | -
UDP-N-acetylmuramoyl-L-alanine:D-glutamate ligase(ADP-forming) | D-Glutamate + UDP-N-acetylmuramoyl-L-alanine + ATP => UDP-N-acetylmuramoyl-L-alanyl-D-glutamate + ADP + Phosphate + H+ | cytosol | 6.3.2.9 | nbr:O3I_011715 or cmb:CSW64_16070 | -
Glutamate Racemase | L-Glutamate <=> D-Glutamate | cytosol | 5.1.1.3 | nbr:O3I_038135 | -

Genes: ndk:I601_2734, nbr:O3I_011730, nbr:O3I_011715, cmb:CSW64_16070, nbr:O3I_038135

Subsystem: D-Glutamine and D-glutamate metabolism